Oxidative phosphorylation - Halorarum salinum
KEGG pathway halu00190
Organism: Halorarum salinum (Prokaryotes > Archaea > Methanobacteriota > Halorarum)
Derived from the reference map by orthology, which does not show that the pathway is active here.
Only part of this genome's gene assignments is listed here.
Class: Metabolism > Energy metabolism

Reactions
- Succinate + Quinone => Fumarate + Hydroquinone. Quinone + Succinate <=> Hydroquinone + Fumarate (R02164, EC 1.3.5.1). Catalysed by succinate dehydrogenase flavoprotein subunit: HUG12_12180; succinate dehydrogenase iron-sulfur subunit: HUG12_12175; succinate dehydrogenase cytochrome b subunit: sdhC (HUG12_12165); succinate dehydrogenase membrane anchor subunit: HUG12_12170.
- Ubiquinone + NADH + H+ => Ubiquinol + NAD+. Ubiquinone + NADH + H+ + 4 H+ <=> Ubiquinol + NAD+ + 4 H+ (R11945, EC 7.1.1.2). Catalysed by NADH-quinone oxidoreductase subunit A: HUG12_07700; NADH-quinone oxidoreductase subunit K: nuoK (HUG12_07735); NADH-quinone oxidoreductase subunit L: nuoL (HUG12_07740).

Other genes on the map
- ahaH (HUG12_18095): V/A-type H+/Na+-transporting ATPase subunit G/H [K02107]
- HUG12_18080: V-type ATP synthase subunit E [K02121]
- HUG12_01760: cbb3-type cytochrome c oxidase subunit I [K02274; EC 7.1.1.9]
- coxB (HUG12_04050): cytochrome c oxidase subunit II [K02275; EC 7.1.1.9]
- coxB (HUG12_07550): cytochrome c oxidase subunit II [K02275; EC 7.1.1.9]
- HUG12_04040: cytochrome C oxidase subunit IV family protein [K02277; EC 7.1.1.9]

Modules complete in this genome
- Succinate dehydrogenase, prokaryotes (M00149)
- Cytochrome c oxidase, prokaryotes (M00155)
- V/A-type ATPase, prokaryotes (M00159)
